Adherens junction - Sinocyclocheilus grahami (golden-line barbel)
KEGG pathway sgh04520
Organism: Sinocyclocheilus grahami (golden-line barbel) (Eukaryotes > Animals > Fishes > Cypriniformes)
The steps and any description are KEGG's general ones. This genome's genes are matched to them by orthology.
Class: Cellular Processes > Cellular community - eukaryotes

Cell-cell adherens junctions (AJs), the most common type of intercellular adhesions, are important for maintaining tissue architecture and cell polarity and can limit cell movement and proliferation. At AJs, E-cadherin serves as an essential cell adhesion molecules (CAMs). The cytoplasmic tail binds beta-catenin, which in turn binds alpha-catenin. Alpha-catenin is associated with F-actin bundles directly and indirectly. The integrity of the cadherin-catenin complex is negatively regulated by phosphorylation of beta-catenin by receptor tyrosine kinases (RTKs) and cytoplasmic tyrosine kinases (Fer, Fyn, Yes, and Src), which leads to dissociation of the cadherin-catenin complex. Integrity of this complex is positively regulated by beta -catenin phosphorylation by casein kinase II, and dephosphorylation by protein tyrosine phosphatases. Changes in the phosphorylation state of beta-catenin affect cell-cell adhesion, cell migration and the level of signaling beta-catenin. Wnt signaling acts as a positive regulator of beta-catenin by inhibiting beta-catenin degradation, which stabilizes beta-catenin, and causes its accumulation. Cadherin may acts as a negative regulator of signaling beta-catenin as it binds beta-catenin at the cell surface and thereby sequesters it from the nucleus. Nectins also function as CAMs at AJs, but are more highly concentrated at AJs than E-cadherin. Nectins transduce signals through Cdc42 and Rac, which reorganize the actin cytoskeleton, regulate the formation of AJs, and strengthen cell-cell adhesion.

Interactions and regulation (reference wiring, genes placed by orthology)
nectin3b group (nectin3b, nectin3a, 107551635 [NECTIN1], 107548171 [NECTIN1], 107561861 [NECTIN1], 107576145 [NECTIN1], 107563312 [NECTIN1], 107551971 [NECTIN1], 107551686 [NECTIN2], 107554349 [NECTIN2], 107582119 [NECTIN2], 107549846 [NECTIN2], 107575456 [NECTIN3], 107571834 [NECTIN3], 107591719 [NECTIN3], 107588797 [NECTIN3], 107558436 [NECTIN4], 107597911 [NECTIN4], 107552666 [NECTIN4], 107549793 [NECTIN4]) binds nectin3b group.
nectin3b group activates pard3aa group (pard3aa, 107552787 [PARD3], 107563826 [PARD3], 107557790 [PARD3]).
nectin3b group acts indirectly on 107590469 [SRC]/107558752 [SRC].
107590469 [SRC]/107558752 [SRC] activates farp2/107552280 [FARP2] by phosphorylation.
107590469 [SRC]/107558752 [SRC] acts indirectly on rac3b group (rac3b, rac3a, 107556616 [RAC1], 107596579 [RAC1], 107569188 [RAC1], 107551172 [RAC2], 107561353 [RAC2], 107601271 [RAC3]).
farp2/107552280 [FARP2] activates cdc42l2 group (cdc42l2, cdc42l, cdc42, 107580157 [CDC42], 107587863 [CDC42], 107565734 [CDC42]).
cdc42l2 group activates waslb group (waslb, 107575727 [WASL], 107582691 [WASL], 107583945 [WASL], 107585203 [WASL], 107598884 [WASL]), wasb group (wasb, 107549603 [WAS], 107591865 [WAS], 107550460 [WAS]) and iqgap1/107600473 [IQGAP1].
cdc42l2 group acts indirectly on rac3b group.
waslb group activates 107581721 [ACTB_G1] group (107581721 [ACTB_G1], 107590707 [ACTB_G1], 107564595 [ACTB_G1], 107591725 [ACTB_G1]).
107581721 [ACTB_G1] group binds actn1 group (actn1, 107558830 [ACTN1_4], 107553176 [ACTN1_4], 107570110 [ACTN1_4]), vclb group (vclb, 107597760 [VCL], 107559309 [VCL], 107601794 [VCL]), tjp1b group (tjp1b, tjp1a, 107586031 [TJP1], 107557981 [TJP1]) and ctnna2 group (ctnna2, 107594945 [CTNNA], 107594905 [CTNNA], 107552348 [CTNNA], 107573466 [CTNNA]).
actn1 group binds lmo7a group (lmo7a, 107597393 [LMO7], 107567983 [LMO7], 107598770 [LMO7]) and ssx2ipa group (ssx2ipa, 107564925 [SSX2IP], 107562860 [SSX2IP], 107594247 [SSX2IP], 107563523 [SSX2IP]).
lmo7a group binds 107549673 [AF6]/107603070 [AF6]/107552029 [AF6].
107549673 [AF6]/107603070 [AF6]/107552029 [AF6] binds nectin3b group.
107549673 [AF6]/107603070 [AF6]/107552029 [AF6] activates 107581721 [ACTB_G1] group.
ssx2ipa group binds 107549673 [AF6]/107603070 [AF6]/107552029 [AF6].
ctnna2 group binds actn1 group, vclb group and ctnnb1/107564884 [CTNNB1]/107592060 [CTNNB1].
vclb group binds 107601782 [SORBS1]/107563040 [SORBS1].
107601782 [SORBS1]/107563040 [SORBS1] binds 107549673 [AF6]/107603070 [AF6]/107552029 [AF6].
wasb group activates 107581721 [ACTB_G1] group.
iqgap1/107600473 [IQGAP1] activates 107581721 [ACTB_G1] group.
rac3b group activates iqgap1/107600473 [IQGAP1] and the complex of wasf3a group (wasf3a, 107593571 [WASF2], 107591634 [WASF2], 107556997 [WASF1], 107564591 [WASF1], 107562726 [WASF3], 107584970 [WASF3], 107591263 [WASF3], 107562158 [WASF3], 107581882 [WASF3]) + baiap2a group (baiap2a, 107558622 [BAIAP2], 107601402 [BAIAP2], 107561850 [BAIAP2], 107587957 [BAIAP2], 107559019 [BAIAP2]).
The complex of wasf3a group + baiap2a group activates 107581721 [ACTB_G1] group.
ctnnd1/107552243 [CTNND1] activates cdc42l group (cdc42l2, cdc42l, cdc42, rac3b, rac3a, 107556616 [RAC1], 107596579 [RAC1], 107569188 [RAC1], 107580157 [CDC42], 107587863 [CDC42], 107565734 [CDC42], 107551172 [RAC2], 107561353 [RAC2], 107601271 [RAC3]).
cdc42l group inhibits iqgap1/107600473 [IQGAP1].
acp1/107598777 [ACP1] activates ctnnb1/107564884 [CTNNB1]/107592060 [CTNNB1] by dephosphorylation.
107578441 [PTPRM] group (107578441 [PTPRM], 107570365 [PTPRM], 107578432 [PTPRM], 107566921 [PTPRM], 107549788 [PTPRM]) activates ctnnb1/107564884 [CTNNB1]/107592060 [CTNNB1] and ctnnd1/107552243 [CTNND1] by dephosphorylation.
107600334 [CDH1] group (107600334 [CDH1], 107574478 [CDH1], 107561456 [CDH1], 107561466 [CDH1], 107571929 [CDH1], 107600033 [CDH1]) binds 107600334 [CDH1] group and ctnnb1/107564884 [CTNNB1]/107592060 [CTNNB1].
csnk2a2a group (csnk2a2a, csnk2a4, csnk2a1, 107572031 [CSNK2A], 107572060 [CSNK2A], 107577984 [CSNK2A], 107589174 [CSNK2A], 107589440 [CSNK2A], 107600363 [CSNK2A], 107552798 [CSNK2A], 107559708 [CSNK2A], 107576382 [CSNK2A], 107595585 [CSNK2B], 107584313 [CSNK2B]) activates ctnnb1/107564884 [CTNNB1]/107592060 [CTNNB1] by phosphorylation.
rhoac group (rhoac, 107579050 [RHOA], 107549297 [RHOA], 107562777 [RHOA], 107569805 [RHOA], 107599000 [RHOA], 107603137 [RHOA], 107571578 [RHOA], 107556503 [RHOA], 107591763 [RHOA], 107591788 [RHOA]) activates 107581721 [ACTB_G1] group.
ptprb/107562139 [PTPRB]/107575178 [PTPRB] activates ctnnb1/107564884 [CTNNB1]/107592060 [CTNNB1] by dephosphorylation.
ptprfa group (ptprfa, 107551707 [PTPRF], 107554866 [PTPRF], 107564386 [PTPRF]) activates ctnnb1/107564884 [CTNNB1]/107592060 [CTNNB1] by dephosphorylation.
107594510 [PTPN1]/107556311 [PTPN1] activates ctnnb1/107564884 [CTNNB1]/107592060 [CTNNB1] by dephosphorylation.
ptpn6/107552793 [PTPN6] activates ctnnd1/107552243 [CTNND1] by dephosphorylation.
ptprja group (ptprja, 107553844 [PTPRJ], 107549291 [PTPRJ], 107554646 [PTPRJ]) activates ctnnd1/107552243 [CTNND1] by dephosphorylation.
ctnnd1/107552243 [CTNND1] inhibits rhoac group.
tcf7l1b group (tcf7l1b, lef1, 107603263 [TCF7], 107557295 [TCF7], 107558109 [TCF7L1], 107563849 [TCF7L1], 107602061 [TCF7L1], 107581563 [TCF7L2], 107566231 [TCF7L2], 107594427 [LEF1]) binds ctnnb1/107564884 [CTNNB1]/107592060 [CTNNB1].
igf1rb/107583745 [IGF1R]/107596941 [IGF1R] inhibits ctnnb1/107564884 [CTNNB1]/107592060 [CTNNB1] by phosphorylation.
ctnnb1/107564884 [CTNNB1]/107592060 [CTNNB1] activates ctnnb1/107564884 [CTNNB1]/107592060 [CTNNB1].
107600334 [CDH1] group dissociates from 107600334 [CDH1] group and ctnnb1/107564884 [CTNNB1]/107592060 [CTNNB1].
iqgap1/107600473 [IQGAP1] inhibits ctnnb1/107564884 [CTNNB1]/107592060 [CTNNB1].
107590469 [SRC]/107558752 [SRC] inhibits ctnnb1/107564884 [CTNNB1]/107592060 [CTNNB1] by phosphorylation.
yes1/107558136 [YES1] inhibits ctnnd1/107552243 [CTNND1] by phosphorylation.
yes1/107558136 [YES1] activates fyna group (fyna, 107564973 [FYN], 107548254 [FYN], 107565451 [FYN]) and 107603170 [FER]/107564044 [FER] by phosphorylation.
107603170 [FER]/107564044 [FER] inhibits ctnnb1/107564884 [CTNNB1]/107592060 [CTNNB1] and ctnnd1/107552243 [CTNND1] by phosphorylation.
fyna group inhibits ctnnb1/107564884 [CTNNB1]/107592060 [CTNNB1] and ctnnd1/107552243 [CTNND1] by phosphorylation.
ctnna2 group dissociates from ctnnb1/107564884 [CTNNB1]/107592060 [CTNNB1] and 107581721 [ACTB_G1] group.
ctnna2 group binds tjp1b group and 107549673 [AF6]/107603070 [AF6]/107552029 [AF6].
107581721 [ACTB_G1] group binds 107549673 [AF6]/107603070 [AF6]/107552029 [AF6].
107551739 [CDH5]/107564636 [CDH5] binds 107551739 [CDH5]/107564636 [CDH5].
107551739 [CDH5]/107564636 [CDH5] binds ctnnb1/107564884 [CTNNB1]/107592060 [CTNNB1].
ctnnb1/107564884 [CTNNB1]/107592060 [CTNNB1] binds 107589047 [CCM2]/107561942 [CCM2].
107589047 [CCM2]/107561942 [CCM2] binds pdcd10a group (pdcd10a, 107591423 [PDCD10], 107557361 [PDCD10], 107561067 [PDCD10]) and smurf2 group (smurf2, 107581717 [SMURF], 107583299 [SMURF], 107591759 [SMURF]).
smurf2 group inhibits rhoac group by ubiquitination.
rhoac group activates rock1 group (rock1, rock2, 107567877 [ROCK1], 107602474 [ROCK2], 107555625 [ROCK2], 107588686 [ROCK2]).
rock1 group activates myl9a group (myl9a, myl9b, myl12.2, 107552143 [MYL2], 107563425 [MYL2], 107567947 [MYL2], 107553045 [MYL2], 107568547 [MYL7], 107554405 [MYL7], 107550934 [MYL7], 107554878 [MYL9], 107577538 [MYL10], 107588876 [MYL10], 107556619 [MYL12], 107559936 [MYL12], 107601174 [MYL12], 107554126 [MYLPF], 107582990 [MYLPF], 107572535 [MYLPF], 107571443 [MYLPF]) by phosphorylation.
met/107574004 [MET] inhibits ctnnd1/107552243 [CTNND1] and ctnnb1/107564884 [CTNNB1]/107592060 [CTNNB1] by phosphorylation.
erbb2 group (erbb2, 107554803 [EGFR], 107566457 [EGFR], 107599721 [EGFR], 107573419 [ERBB2]) inhibits ctnnd1/107552243 [CTNND1] and ctnnb1/107564884 [CTNNB1]/107592060 [CTNNB1] by phosphorylation.
erbb2 group acts indirectly on 107590568 [ERK] group (107590568 [ERK], 107599610 [ERK], 107599134 [ERK], 107567791 [ERK]).
107590568 [ERK] group acts indirectly on 107558792 [SNAI2]/107599746 [SNAI2]/107554695 [SNAI2].
107559452 [FGFR1] group (107559452 [FGFR1], 107559453 [FGFR1], 107588986 [FGFR1], 107553171 [FGFR1], 107602069 [FGFR1]) acts indirectly on 107599821 [SNAI1]/107549169 [SNAI1]/107581900 [SNAI1].
tgfbr2a group (tgfbr2a, tgfbr1a, 107596078 [TGFBR2], 107555932 [TGFBR2], 107551196 [TGFBR2], 107600517 [TGFBR2], 107566165 [TGFBR1], 107589809 [TGFBR1], 107561948 [TGFBR1]) acts indirectly on 107599821 [SNAI1]/107549169 [SNAI1]/107581900 [SNAI1] and the complex of smad10b group (smad10b, smad4a, 107570722 [SMAD4], 107594567 [SMAD4], 107597968 [SMAD4], 107563920 [SMAD4], 107557579 [SMAD4], 107550085 [SMAD4]) + smad3a/107583760 [SMAD3]/107553101 [SMAD3].
heg1 binds krit1/107592919 [KRIT1].
krit1/107592919 [KRIT1] binds 107589047 [CCM2]/107561942 [CCM2] and rap1ab group (rap1ab, rap1b, 107560426 [RAP1A], 107594522 [RAP1A], 107556321 [RAP1A], 107591033 [RAP1A]).
rap1ab group binds the complex of 107549479 [RASIP1]/107598383 [RASIP1] + radil2b group (radil2b, 107590699 [RADIL], 107552106 [RADIL], 107564693 [RADIL], 107562037 [RADIL]).
arhgap29 group (arhgap29, 107558540 [ARHGAP29], 107590264 [ARHGAP29], 107564532 [ARHGAP29]) binds 107549479 [RASIP1]/107598383 [RASIP1].
arhgap29 group inhibits rhoac group.
107549479 [RASIP1]/107598383 [RASIP1] binds the complex of 107549479 [RASIP1]/107598383 [RASIP1] + radil2b group.
107597461 [MAP3K7]/107601937 [MAP3K7] activates 107582859 [NLK] group (107582859 [NLK], 107588115 [NLK], 107592924 [NLK], 107590844 [NLK]) by phosphorylation.

Genes
107551635: nectin-1-like isoform X1 [K06081]
107548171: nectin-1-like isoform X1 [K06081]
107561861: nectin-1-like [K06081]
107576145: poliovirus receptor-like isoform X1 [K06081]
107563312: nectin-1-like isoform X1 [K06081]
107551971: nectin-1-like [K06081]
107551686: nectin-2-like [K06531]
107554349: nectin-2-like isoform X1 [K06531]
107582119: nectin-2-like [K06531]
107549846: nectin-2-like isoform X1 [K06531]
107575456: nectin-3-like protein [K06592]
nectin3b (107589265): nectin-3-like protein [K06592]
107571834: nectin-3-like isoform X1 [K06592]
nectin3a (107582654): nectin-3-like protein [K06592]
107591719: nectin-3-like protein [K06592]
107588797: nectin-3-like protein [K06592]
107558436: nectin-4-like [K06593]
107597911: nectin-4-like [K06593]
107552666: nectin-4-like [K06593]
107549793: nectin-4-like [K06593]
107552787: partitioning defective protein 3 [K04237]
107563826: partitioning defective protein 3 [K04237]
107557790: partitioning defective protein 3 [K04237]
pard3aa (107593114): partitioning defective 3 homolog [K04237]
107590469: proto-oncogene tyrosine-protein kinase Src isoform X1 [K05704; EC 2.7.10.2]
107558752: proto-oncogene tyrosine-protein kinase Src-like isoform X1 [K05704; EC 2.7.10.2]
farp2 (107593164): FERM, RhoGEF and pleckstrin domain-containing protein 2 [K06082]
107552280: FERM, RhoGEF and pleckstrin domain-containing protein 2-like [K06082]
cdc42l2 (107603155): cell division control protein 42 homolog isoform X1 [K04393]
cdc42l (107552852): cell division control protein 42 homolog isoform X1 [K04393]
107580157: cdc42 homolog [K04393]
107587863: cell division control protein 42 homolog [K04393]
107565734: cell division control protein 42 homolog [K04393]
cdc42 (107582398): cell division control protein 42 homolog isoform X1 [K04393]
107556616: ras-related C3 botulinum toxin substrate 1 [K04392]
107596579: ras-related C3 botulinum toxin substrate 1-like [K04392]
107569188: ras-related C3 botulinum toxin substrate 1-like [K04392]
107551172: ras-related C3 botulinum toxin substrate 2-like [K07860]
107561353: ras-related C3 botulinum toxin substrate 2 [K07860]
rac3b (107571767): ras-related C3 botulinum toxin substrate 3-like isoform X1 [K07861]
107601271: ras-related C3 botulinum toxin substrate 3 [K07861]
rac3a (107590454): ras-related C3 botulinum toxin substrate 3 [K07861]
waslb (107579244): neural Wiskott-Aldrich syndrome protein isoform X1 [K23612]
107575727: neural Wiskott-Aldrich syndrome protein [K23612]
107582691: neural Wiskott-Aldrich syndrome protein [K23612]
107583945: neural Wiskott-Aldrich syndrome protein [K23612]
107585203: neural Wiskott-Aldrich syndrome protein [K23612]
107598884: neural Wiskott-Aldrich syndrome protein [K23612]
wasb (107549977): wiskott-Aldrich syndrome protein-like isoform X1 [K05747]
107549603: wiskott-Aldrich syndrome protein-like [K05747]
107591865: wiskott-Aldrich syndrome protein-like [K05747]
107550460: wiskott-Aldrich syndrome protein homolog [K05747]
iqgap1 (107596412): ras GTPase-activating-like protein IQGAP1 [K16848]
107600473: ras GTPase-activating-like protein IQGAP1 [K16848]
107558622: brain-specific angiogenesis inhibitor 1-associated protein 2-like [K05627]
107601402: brain-specific angiogenesis inhibitor 1-associated protein 2-like [K05627]
baiap2a (107567237): brain-specific angiogenesis inhibitor 1-associated protein 2-like isoform X1 [K05627]
107561850: LOW QUALITY PROTEIN: brain-specific angiogenesis inhibitor 1-associated protein 2-like [K05627]
107587957: brain-specific angiogenesis inhibitor 1-associated protein 2-like isoform X1 [K05627]
107559019: brain-specific angiogenesis inhibitor 1-associated protein 2-like [K05627]
107556997: wiskott-Aldrich syndrome protein family member 1-like [K05753]
107564591: wiskott-Aldrich syndrome protein family member 1-like [K05753]
107593571: wiskott-Aldrich syndrome protein family member 2-like [K05748]
107591634: wiskott-Aldrich syndrome protein family member 2-like [K05748]
107562726: wiskott-Aldrich syndrome protein family member 3-like isoform X1 [K06083]
107584970: wiskott-Aldrich syndrome protein family member 3-like [K06083]
107591263: wiskott-Aldrich syndrome protein family member 3-like [K06083]
wasf3a (107560339): wiskott-Aldrich syndrome protein family member 3-like [K06083]
107562158: wiskott-Aldrich syndrome protein family member 3-like [K06083]
107581882: wiskott-Aldrich syndrome protein family member 3-like [K06083]
107549673: afadin-like [K05702]
107603070: afadin-like [K05702]
107552029: afadin-like [K05702]
107597393: LIM domain only protein 7-like isoform X1 [K06084]
lmo7a (107568843): LIM domain only protein 7 isoform X1 [K06084]
107567983: LIM domain only protein 7-like [K06084]
107598770: LIM domain only protein 7-like [K06084]
107564925: afadin- and alpha-actinin-binding protein-like isoform X1 [K06085]
107562860: afadin- and alpha-actinin-binding protein-like [K06085]
ssx2ipa (107573863): afadin- and alpha-actinin-binding protein-like [K06085]
107594247: afadin- and alpha-actinin-binding protein B-like [K06085]
107563523: afadin- and alpha-actinin-binding protein-like isoform X1 [K06085]
107601782: sorbin and SH3 domain-containing protein 1-like [K06086]
107563040: sorbin and SH3 domain-containing protein 1-like [K06086]
actn1 (107602958): alpha-actinin-1 isoform X1 [K05699]
107558830: alpha-actinin-4-like isoform X1 [K05699]
107553176: alpha-actinin-1-like [K05699]
107570110: alpha-actinin-4 isoform X1 [K05699]
107597760: LOW QUALITY PROTEIN: vinculin-like [K05700]
107559309: vinculin-like [K05700]
vclb (107595178): LOW QUALITY PROTEIN: vinculin-like [K05700]
107601794: vinculin-like [K05700]
tjp1b (107589322): tight junction protein ZO-1-like isoform X1 [K05701]
107586031: tight junction protein ZO-1-like [K05701]
tjp1a (107595074): tight junction protein ZO-1-like isoform X1 [K05701]
107557981: tight junction protein ZO-1-like [K05701]
107600334: B-cadherin-like [K05689]
107574478: cadherin-4-like isoform X1 [K05689]
107561456: B-cadherin-like isoform X1 [K05689]
107561466: B-cadherin-like isoform X1 [K05689]
107571929: cadherin-1-like [K05689]
107600033: B-cadherin-like [K05689]
107552243: catenin delta-1-like [K05690]
ctnnd1 (107556814): catenin delta-1 isoform X1 [K05690]
ctnnb1 (107602383): catenin beta-1 [K02105]
107564884: catenin beta 1 [K02105]
ctnnb1 (107570993): catenin beta 1 [K02105]
107592060: catenin beta 1 [K02105]
107594945: catenin alpha-1 [K05691]
ctnna2 (107558616): catenin alpha-2 [K05691]
107594905: catenin alpha-1-like [K05691]
107552348: catenin alpha-2-like [K05691]
107573466: catenin alpha-2-like [K05691]
107581721: actin, cytoplasmic 1-like [K05692]
107590707: actin, cytoplasmic 1 isoform X1 [K05692]
107564595: actin, cytoplasmic 1 [K05692]
107591725: actin, cytoplasmic 1 [K05692]
107579050: transforming protein RhoA-like [K04513]
107549297: rho-related GTP-binding protein RhoA-D-like [K04513]
107562777: rho-related GTP-binding protein RhoA-D-like isoform X1 [K04513]
107569805: rho-related GTP-binding protein RhoA-D [K04513]
107599000: rho-related GTP-binding protein RhoA-A-like [K04513]
107603137: rho-related GTP-binding protein RhoA-A [K04513]
rhoac (107558917): rho-related GTP-binding protein RhoA-C [K04513]
107571578: rho-related GTP-binding protein RhoA-D-like [K04513]
107556503: rho-related GTP-binding protein RhoA-B-like [K04513]
107591763: rho-related GTP-binding protein RhoA-D-like [K04513]
107591788: rho-related GTP-binding protein RhoA-B [K04513]
acp1 (107594054): low molecular weight phosphotyrosine protein phosphatase isoform X1 [K14394; EC 3.1.3.2, 3.1.3.48]
107598777: low molecular weight phosphotyrosine protein phosphatase-like [K14394; EC 3.1.3.2, 3.1.3.48]
107578441: receptor-type tyrosine-protein phosphatase mu-like [K05693; EC 3.1.3.48]
107570365: receptor-type tyrosine-protein phosphatase mu-like [K05693; EC 3.1.3.48]
107578432: receptor-type tyrosine-protein phosphatase mu-like [K05693; EC 3.1.3.48]
107566921: receptor-type tyrosine-protein phosphatase mu-like [K05693; EC 3.1.3.48]
107549788: receptor-type tyrosine-protein phosphatase mu-like [K05693; EC 3.1.3.48]
ptprb (107566837): receptor-type tyrosine-protein phosphatase beta [K05694; EC 3.1.3.48]
107562139: receptor-type tyrosine-protein phosphatase beta-like [K05694; EC 3.1.3.48]
107575178: receptor-type tyrosine-protein phosphatase beta-like [K05694; EC 3.1.3.48]
107551707: receptor-type tyrosine-protein phosphatase F-like [K05695; EC 3.1.3.48]
107554866: receptor-type tyrosine-protein phosphatase F-like [K05695; EC 3.1.3.48]
107564386: receptor-type tyrosine-protein phosphatase F isoform X1 [K05695; EC 3.1.3.48]
ptprfa (107582347): receptor-type tyrosine-protein phosphatase F [K05695; EC 3.1.3.48]
107594510: tyrosine-protein phosphatase non-receptor type 1-like isoform X1 [K05696; EC 3.1.3.48]
107556311: tyrosine-protein phosphatase non-receptor type 1-like [K05696; EC 3.1.3.48]
107552793: tyrosine-protein phosphatase non-receptor type 6-like [K05697; EC 3.1.3.48]
ptpn6 (107587794): tyrosine-protein phosphatase non-receptor type 6 isoform X1 [K05697; EC 3.1.3.48]
107553844: receptor-type tyrosine-protein phosphatase eta-like [K05698; EC 3.1.3.48]
107549291: receptor-type tyrosine-protein phosphatase eta-like [K05698; EC 3.1.3.48]
ptprja (107590988): receptor-type tyrosine-protein phosphatase eta-like isoform X1 [K05698; EC 3.1.3.48]
107554646: receptor-type tyrosine-protein phosphatase eta-like [K05698; EC 3.1.3.48]
107572031: casein kinase II subunit alpha' [K03097; EC 2.7.11.1]
107572060: casein kinase II subunit alpha-like isoform X1 [K03097; EC 2.7.11.1]
107577984: casein kinase II subunit alpha'-like [K03097; EC 2.7.11.1]
107589174: casein kinase II subunit alpha'-like [K03097; EC 2.7.11.1]
107589440: casein kinase II subunit alpha-like [K03097; EC 2.7.11.1]
107600363: casein kinase II subunit alpha'-like [K03097; EC 2.7.11.1]
107552798: casein kinase II subunit alpha-like [K03097; EC 2.7.11.1]
csnk2a2a (107561443): casein kinase II subunit alpha'-like [K03097; EC 2.7.11.1]
csnk2a4 (107557527): casein kinase II subunit alpha-like [K03097; EC 2.7.11.1]
107559708: casein kinase II subunit alpha-like isoform X1 [K03097; EC 2.7.11.1]
csnk2a1 (107587871): casein kinase II subunit alpha [K03097; EC 2.7.11.1]
107576382: casein kinase II subunit alpha-like [K03097; EC 2.7.11.1]
107595585: casein kinase II subunit beta [K03115]
107584313: casein kinase II subunit beta [K03115]
107603263: transcription factor 7 [K02620]
107557295: transcription factor 7 [K02620]
107558109: transcription factor 7-like 1 [K04490]
107563849: transcription factor 7-like 1 [K04490]
tcf7l1b (107556226): transcription factor 7-like 1 [K04490]
107602061: transcription factor 7-like 1 [K04490]
107581563: transcription factor 7-like 2 [K04491]
107566231: transcription factor 7-like 2 [K04491]
lef1 (107583218): lymphoid enhancer-binding factor 1 [K04492]
107594427: lymphoid enhancer-binding factor 1 [K04492]
107583745: insulin-like growth factor 1 receptor isoform X1 [K05087; EC 2.7.10.1]
igf1rb (107594738): insulin-like growth factor 1 receptor [K05087; EC 2.7.10.1]
107596941: insulin-like growth factor 1 receptor isoform X1 [K05087; EC 2.7.10.1]
107586934: insulin receptor-like [K04527; EC 2.7.10.1]
insra (107591352): insulin receptor-like [K04527; EC 2.7.10.1]
107593049: insulin receptor-like [K04527; EC 2.7.10.1]
107558844: insulin receptor-like [K04527; EC 2.7.10.1]
met (107574814): hepatocyte growth factor receptor-like isoform X1 [K05099; EC 2.7.10.1]
107574004: hepatocyte growth factor receptor-like [K05099; EC 2.7.10.1]
107554803: epidermal growth factor receptor-like isoform X1 [K04361; EC 2.7.10.1]
107566457: epidermal growth factor receptor-like [K04361; EC 2.7.10.1]
107599721: epidermal growth factor receptor-like [K04361; EC 2.7.10.1]
erbb2 (107560555): receptor tyrosine-protein kinase erbB-2-like [K05083; EC 2.7.10.1]
107573419: receptor tyrosine-protein kinase erbB-2-like [K05083; EC 2.7.10.1]
107559452: fibroblast growth factor receptor 1-A-like [K04362; EC 2.7.10.1]
107559453: fibroblast growth factor receptor 1-A-like [K04362; EC 2.7.10.1]
107588986: fibroblast growth factor receptor 1-A-like [K04362; EC 2.7.10.1]
107553171: fibroblast growth factor receptor 1-A [K04362; EC 2.7.10.1]
107602069: fibroblast growth factor receptor 1-A-like isoform X1 [K04362; EC 2.7.10.1]
107603170: tyrosine-protein kinase Fer-like [K08889; EC 2.7.10.2]
107564044: tyrosine-protein kinase Fer-like [K08889; EC 2.7.10.2]
107564973: tyrosine-protein kinase fyna-like [K05703; EC 2.7.10.2]
107548254: tyrosine-protein kinase fynb [K05703; EC 2.7.10.2]
107565451: tyrosine-protein kinase fynb-like [K05703; EC 2.7.10.2]
fyna (107583469): tyrosine-protein kinase fyna [K05703; EC 2.7.10.2]
107558136: tyrosine-protein kinase yes-like [K05705; EC 2.7.10.2]
yes1 (107584194): tyrosine-protein kinase yes [K05705; EC 2.7.10.2]
107590568: mitogen-activated protein kinase 1-like [K04371; EC 2.7.11.24]
107599610: mitogen-activated protein kinase 1 [K04371; EC 2.7.11.24]
107599134: mitogen-activated protein kinase 1-like [K04371; EC 2.7.11.24]
107567791: mitogen-activated protein kinase 1-like [K04371; EC 2.7.11.24]
107558792: protein snail homolog Sna-like [K05706]
107599746: zinc finger protein SNAI2-like [K05706]
107554695: zinc finger protein SNAI2-like [K05706]
107599821: protein snail homolog Sna-like [K05707]
107549169: protein snail homolog Sna-like [K05707]
107581900: protein snail homolog Sna-like [K05707]
107566165: TGF-beta receptor type-1-like [K04674; EC 2.7.11.30]
tgfbr1a (107585257): TGF-beta receptor type-1-like [K04674; EC 2.7.11.30]
107589809: TGF-beta receptor type-1-like [K04674; EC 2.7.11.30]
107561948: TGF-beta receptor type-1-like [K04674; EC 2.7.11.30]
107596078: TGF-beta receptor type-2-like isoform X1 [K04388; EC 2.7.11.30]
107555932: TGF-beta receptor type-2-like [K04388; EC 2.7.11.30]
107551196: TGF-beta receptor type-2-like [K04388; EC 2.7.11.30]
tgfbr2a (107569139): TGF-beta receptor type-2-like [K04388; EC 2.7.11.30]
107600517: TGF-beta receptor type-2-like isoform X1 [K04388; EC 2.7.11.30]
107583760: mothers against decapentaplegic homolog 3 [K23605]
107553101: mothers against decapentaplegic homolog 3 [K23605]
smad3a (107563442): mothers against decapentaplegic homolog 3 [K23605]
107570722: mothers against decapentaplegic homolog 4 [K04501]
107594567: mothers against decapentaplegic homolog 4 [K04501]
107597968: mothers against decapentaplegic homolog 4 [K04501]
107563920: mothers against decapentaplegic homolog 4 [K04501]
smad10b (107549232): mothers against decapentaplegic homolog 4 [K04501]
smad4a (107559658): mothers against decapentaplegic homolog 4 [K04501]
107557579: mothers against decapentaplegic homolog 4 [K04501]
107550085: mothers against decapentaplegic homolog 4 [K04501]
107566050: CREB-binding protein-like [K04498; EC 2.3.1.48]
107602282: histone acetyltransferase p300-like [K04498; EC 2.3.1.48]
107553628: CREB-binding protein-like [K04498; EC 2.3.1.48]
107554018: histone acetyltransferase p300-like [K04498; EC 2.3.1.48]
crebbpa (107566670): CREB-binding protein-like isoform X1 [K04498; EC 2.3.1.48]
107584175: histone acetyltransferase p300-like [K04498; EC 2.3.1.48]
107583302: histone acetyltransferase p300-like [K04498; EC 2.3.1.48]
107601576: CREB-binding protein-like [K04498; EC 2.3.1.48]
107597461: mitogen-activated protein kinase kinase kinase 7-like isoform X1 [K04427; EC 2.7.11.25]
107601937: mitogen-activated protein kinase kinase kinase 7-like [K04427; EC 2.7.11.25]
107582859: serine/threonine-protein kinase NLK2-like [K04468; EC 2.7.11.24]
107588115: serine/threonine-protein kinase NLK-like [K04468; EC 2.7.11.24]
107592924: serine/threonine-protein kinase NLK [K04468; EC 2.7.11.24]
107590844: serine/threonine-protein kinase NLK2-like [K04468; EC 2.7.11.24]
107551739: cadherin-5-like [K06533]
107564636: cadherin-5-like isoform X1 [K06533]
heg1 (107555935): protein HEG-like isoform X1 [K24472]
krit1 (107591966): krev interaction trapped protein 1 isoform X1 [K17705]
107592919: krev interaction trapped protein 1-like [K17705]
107589047: cerebral cavernous malformations protein 2 homolog isoform X1 [K26416]
107561942: cerebral cavernous malformations protein 2 homolog isoform X1 [K26416]
107591423: programmed cell death protein 10-like [K18269]
107557361: programmed cell death protein 10-B [K18269]
pdcd10a (107600227): programmed cell death protein 10-A [K18269]
107561067: programmed cell death protein 10-A-like [K18269]
107581717: E3 ubiquitin-protein ligase SMURF1-like isoform X1 [K04678; EC 2.3.2.26]
smurf2 (107602340): E3 ubiquitin-protein ligase SMURF2 isoform X1 [K04678; EC 2.3.2.26]
107583299: E3 ubiquitin-protein ligase SMURF2-like [K04678; EC 2.3.2.26]
107591759: E3 ubiquitin-protein ligase SMURF1 isoform X1 [K04678; EC 2.3.2.26]
107560426: ras-related protein Rap-1A-like [K04353]
107594522: ras-related protein Rap-1A [K04353]
107556321: ras-related protein Rap-1A-like [K04353]
107591033: uncharacterized protein LOC107591033 [K04353]
rap1ab (107557907): ras-related protein Rap-1A-like [K04353]
rap1b (107553881): ras-related protein Rap-1b [K07836]
107549479: ras-interacting protein 1-like [K26417]
107598383: ras-interacting protein 1-like isoform X1 [K26417]
107590699: ras-associating and dilute domain-containing protein isoform X1 [K26418]
107552106: ras-associating and dilute domain-containing protein-like [K26418]
107564693: ras-associating and dilute domain-containing protein-like isoform X1 [K26418]
107562037: ras-associating and dilute domain-containing protein-like [K26418]
radil2b (107595647): ras-associating and dilute domain-containing protein-like [K26418]
arhgap29 (107594651): rho GTPase-activating protein 29 isoform X1 [K20644]
107558540: rho GTPase-activating protein 29-like isoform X1 [K20644]
107590264: rho GTPase-activating protein 29-like isoform X1 [K20644]
107564532: rho GTPase-activating protein 29 isoform X1 [K20644]
rock1 (107593752): rho-associated protein kinase 1 [K04514; EC 2.7.11.39]
107567877: rho-associated protein kinase 1-like [K04514; EC 2.7.11.39]
107602474: rho-associated protein kinase 2-like [K17388; EC 2.7.11.39]
107555625: rho-associated protein kinase 2-like isoform X1 [K17388; EC 2.7.11.39]
107588686: rho-associated protein kinase 2-like [K17388; EC 2.7.11.39]
rock2 (107585483): rho-associated protein kinase 2 [K17388; EC 2.7.11.39]
107552143: myosin regulatory light chain 2 [K10351]
107563425: myosin regulatory light chain 2 [K10351]
107567947: myosin regulatory light chain 2 [K10351]
107553045: myosin regulatory light chain 2 [K10351]
107568547: myosin regulatory light chain 7 [K12754]
107554405: myosin regulatory light chain 7 [K12754]
107550934: myosin regulatory light chain 7 [K12754]
myl9a (107569439): myosin regulatory light polypeptide 9 [K12755]
107554878: myosin regulatory light polypeptide 9-like [K12755]
myl9b (107582309): myosin regulatory light polypeptide 9-like [K12755]
107577538: myosin regulatory light chain 10 [K12756]
107588876: myosin regulatory light chain 10 [K12756]
107556619: myosin regulatory light chain 2, smooth muscle minor isoform [K12757]
107559936: myosin regulatory light chain 2, smooth muscle minor isoform-like [K12757]
myl12.2 (107584242): myosin regulatory light chain 2, smooth muscle minor isoform [K12757]
107601174: myosin regulatory light chain 2, smooth muscle minor isoform-like [K12757]
107554126: myosin regulatory light chain 2, skeletal muscle isoform [K12758]
107582990: myosin regulatory light chain 2, skeletal muscle isoform [K12758]
107572535: myosin regulatory light chain 2, skeletal muscle isoform type 2 [K12758]
107571443: myosin regulatory light chain 2, skeletal muscle isoform type 2 [K12758]

Related pathways
MAPK signaling pathway; Cytokine-cytokine receptor interaction; Wnt signaling pathway; TGF-beta signaling pathway; Tight junction; Regulation of actin cytoskeleton
